Organism: Desulfurobacterium indicum. Proteins placed by automatic annotation (unreviewed entries).

Sub-pathway: IMP from 5-formamido-1-(5-phospho-D-ribosyl)imidazole-4-carboxamide
Step 1 of 1: IMP cyclohydrolase (EC 3.5.4.10); phosphoribosylaminoimidazolecarboxamide formyltransferase (EC 2.1.2.3). Genes: purH (BLW93_03870, A0A1R1MLM6)
  IMP + H2O = 5-formamido-1-(5-phospho-D-ribosyl)imidazole-4-carboxamide [RHEA:18445]
  (6R)-10-formyltetrahydrofolate + 5-amino-1-(5-phospho-beta-D-ribosyl)imidazole-4-carboxamide = 5-formamido-1-(5-phospho-D-ribosyl)imidazole-4-carboxamide + (6S)-5,6,7,8-tetrahydrofolate [RHEA:22192]

Sub-pathway: N(1)-(5-phospho-D-ribosyl)glycinamide from 5-phospho-alpha-D-ribose 1-diphosphate
Step 1 of 2: amidophosphoribosyltransferase (EC 2.4.2.14). Genes: purF (BLW93_01105, A0A1R1MNE7)
  5-phospho-beta-D-ribosylamine + L-glutamate + diphosphate = 5-phospho-alpha-D-ribose 1-diphosphate + L-glutamine + H2O [RHEA:14905]
Step 2 of 2: phosphoribosylamine--glycine ligase (EC 6.3.4.13). Genes: purD (BLW93_05200, A0A1R1ML70)
  5-phospho-beta-D-ribosylamine + glycine + ATP = N(1)-(5-phospho-beta-D-ribosyl)glycinamide + ADP + phosphate + H(+) [RHEA:17453]

Sub-pathway: N(2)-formyl-N(1)-(5-phospho-D-ribosyl)glycinamide from N(1)-(5-phospho-D-ribosyl)glycinamide (10-formyl THF route)
Step 1 of 1: phosphoribosylglycinamide formyltransferase 1 (EC 2.1.2.2). Genes: purN (BLW93_06985, A0A1R1MK70)
  N(1)-(5-phospho-beta-D-ribosyl)glycinamide + (6R)-10-formyltetrahydrofolate = N(2)-formyl-N(1)-(5-phospho-beta-D-ribosyl)glycinamide + (6S)-5,6,7,8-tetrahydrofolate + H(+) [RHEA:15053]

Sub-pathway: N(2)-formyl-N(1)-(5-phospho-D-ribosyl)glycinamide from N(1)-(5-phospho-D-ribosyl)glycinamide (formate route)
Step 1 of 1: phosphoribosylglycinamide formyltransferase 2 (EC 6.3.1.21). Genes: purT (BLW93_08165, A0A1R1MJA9)
  N(1)-(5-phospho-beta-D-ribosyl)glycinamide + formate + ATP = N(2)-formyl-N(1)-(5-phospho-beta-D-ribosyl)glycinamide + ADP + phosphate + H(+) [RHEA:24829]

Sub-pathway: 5-amino-1-(5-phospho-D-ribosyl)imidazole from N(2)-formyl-N(1)-(5-phospho-D-ribosyl)glycinamide
Step 1 of 2: phosphoribosylformylglycinamidine synthase (EC 6.3.5.3). Genes: purS (BLW93_04235, A0A1R1MLC4), purL (BLW93_04340, A0A1R1MLE5)
  N(2)-formyl-N(1)-(5-phospho-beta-D-ribosyl)glycinamide + L-glutamine + ATP + H2O = 2-formamido-N(1)-(5-O-phospho-beta-D-ribosyl)acetamidine + L-glutamate + ADP + phosphate + H(+) [RHEA:17129]
Step 1 of 2: phosphoribosylformylglycinamidine synthase (EC 6.3.5.3); glutaminase (EC 3.5.1.2). Genes: purQ (BLW93_04230, A0A1R1MLD7)
  N(2)-formyl-N(1)-(5-phospho-beta-D-ribosyl)glycinamide + L-glutamine + ATP + H2O = 2-formamido-N(1)-(5-O-phospho-beta-D-ribosyl)acetamidine + L-glutamate + ADP + phosphate + H(+) [RHEA:17129]
  L-glutamine + H2O = L-glutamate + NH4(+) [RHEA:15889]
Step 2 of 2: phosphoribosylformylglycinamidine cyclo-ligase (EC 6.3.3.1). Genes: purM (BLW93_06990, A0A1R1MJW5)
  2-formamido-N(1)-(5-O-phospho-beta-D-ribosyl)acetamidine + ATP = 5-amino-1-(5-phospho-beta-D-ribosyl)imidazole + ADP + phosphate + H(+) [RHEA:23032]

Sub-pathway: 5-amino-1-(5-phospho-D-ribosyl)imidazole-4-carboxylate from 5-amino-1-(5-phospho-D-ribosyl)imidazole (N5-CAIR route)
Step 2 of 2: 5-(carboxyamino)imidazole ribonucleotide mutase (EC 5.4.99.18). Genes: purE (BLW93_00995, A0A1R1MNC7)
  5-carboxyamino-1-(5-phospho-D-ribosyl)imidazole + H(+) = 5-amino-1-(5-phospho-D-ribosyl)imidazole-4-carboxylate [RHEA:13193]

Sub-pathway: 5-amino-1-(5-phospho-D-ribosyl)imidazole-4-carboxamide from 5-amino-1-(5-phospho-D-ribosyl)imidazole-4-carboxylate
Step 1 of 2: phosphoribosylaminoimidazolesuccinocarboxamide synthase (EC 6.3.2.6). Genes: purC (BLW93_01100, A0A1R1MNE3)
  5-amino-1-(5-phospho-D-ribosyl)imidazole-4-carboxylate + L-aspartate + ATP = (2S)-2-[5-amino-1-(5-phospho-beta-D-ribosyl)imidazole-4-carboxamido]succinate + ADP + phosphate + 2 H(+) [RHEA:22628]
Step 2 of 2: adenylosuccinate lyase (EC 4.3.2.2). Genes: BLW93_03185 (A0A1R1MM04)
  (2S)-2-[5-amino-1-(5-phospho-beta-D-ribosyl)imidazole-4-carboxamido]succinate = 5-amino-1-(5-phospho-beta-D-ribosyl)imidazole-4-carboxamide + fumarate [RHEA:23920]
  N(6)-(1,2-dicarboxyethyl)-AMP = fumarate + AMP [RHEA:16853]

Sub-pathway: formate from 10-formyl-5,6,7,8-tetrahydrofolate
Step 1 of 1: formyltetrahydrofolate deformylase (EC 3.5.1.10). Genes: purU (BLW93_03510, A0A1R1MM26)
  (6R)-10-formyltetrahydrofolate + H2O = (6S)-5,6,7,8-tetrahydrofolate + formate + H(+) [RHEA:19833]

Pathway: IMP biosynthesis via de novo pathway (purine metabolism) in Desulfurobacterium indicum.
